Predicted complex ADGRE2-SLC18B1-TMPRSS11B
Organism: Homo sapiens
Complex Portal accession: CPX-15450

Components:
SLC18B1 (MFS-type transporter SLC18B1, UniProt Q6NT16)
TMPRSS11B (Transmembrane protease serine 11B, UniProt Q86T26)
ADGRE2 (Adhesion G protein-coupled receptor E2, UniProt Q9UHX3)

hu.MAP: huMAP3_05018.1
Evidence: machine learning method evidence used in automatic assertion (ECO:0008004)